One subsystem of EMBL GEMs Virgibacillus siamensis Marseille P2607, a genome-scale metabolic model of Virgibacillus siamensis Marseille P2607: 43 reactions and 27 genes.
The model file names no subsystems; reactions are grouped by the subsystem or pathway that their identifiers have in BiGG, VMH, KEGG or MetaCyc, so a group may be only a fragment of its pathway.

1. Acetyl-CoA C-acyltransferase (decanoyl-CoA) (r), EC 2.3.1.9
   3-Oxododecanoyl-CoA + Coenzyme A => Acetyl-CoA + Decanoyl-CoA (n-C10:0CoA)  (cytosol)
   Genes: WP_077328155.1 or WP_077328797.1

2. Acetyl-CoA C-acetyltransferase, EC 2.3.1.9
   2 Acetyl-CoA <=> Acetoacetyl-CoA + Coenzyme A  (cytosol)
   Genes: WP_077324488.1 or WP_077328155.1 or WP_077328797.1 or WP_077329387.1

3. 3-hydroxyacyl-CoA dehydrogenase (acetoacetyl-CoA), EC 1.1.1.35
   Acetoacetyl-CoA + H+ + Nicotinamide adenine dinucleotide - reduced <=> (S)-3-Hydroxybutanoyl-CoA + Nicotinamide adenine dinucleotide  (cytosol)
   Genes: WP_077328827.1

4. 3-hydroxyacyl-CoA dehydratase (3-hydroxybutanoyl-CoA), EC 4.2.1.55
   (S)-3-Hydroxybutanoyl-CoA <=> Crotonoyl-CoA + H2O  (cytosol)
   Genes: WP_077324485.1 or WP_077324971.1 or WP_077325984.1 or WP_077328158.1

5. Acyl-CoA dehydrogenase (butanoyl-CoA), EC 1.3.99.3
   Butanoyl-CoA + Flavin adenine dinucleotide oxidized <=> Crotonoyl-CoA + Flavin adenine dinucleotide reduced  (cytosol)
   Genes: WP_077324360.1 or WP_077324537.1 or WP_077325359.1 or WP_077328161.1

6. 3-ketoacyl-CoA thiolase, EC 2.3.1.9
   Acetoacetyl-CoA + Coenzyme A => 2 Acetyl-CoA  (cytosol)
   Genes: WP_077328155.1

7. Acetyl-CoA C-acyltransferase (butanoyl-CoA) (r), EC 2.3.1.9
   Acetyl-CoA + Butanoyl-CoA <=> 3-Oxohexanoyl-CoA + Coenzyme A  (cytosol)
   Genes: WP_077327898.1 or WP_077328155.1 or WP_077328797.1

8. 3-hydroxyacyl-CoA dehydrogenase (3-oxohexanoyl-CoA), EC 1.1.1.35
   3-Oxohexanoyl-CoA + H+ + Nicotinamide adenine dinucleotide - reduced <=> (S)-3-Hydroxyhexanoyl-CoA + Nicotinamide adenine dinucleotide  (cytosol)
   Genes: WP_077327900.1 or WP_077328827.1

9. 3-hydroxyacyl-CoA dehydratase (3-hydroxyhexanoyl-CoA), EC 4.2.1.74
   (S)-3-Hydroxyhexanoyl-CoA <=> H2O + Trans-Hex-2-enoyl-CoA  (cytosol)
   Genes: WP_077324485.1 or WP_077324971.1 or WP_077325984.1 or WP_077326498.1 or WP_077327306.1 or WP_077328158.1

10. Acyl-CoA dehydrogenase (hexanoyl-CoA), EC 1.3.99.3
   Flavin adenine dinucleotide oxidized + Hexanoyl-CoA (n-C6:0CoA) <=> Flavin adenine dinucleotide reduced + Trans-Hex-2-enoyl-CoA  (cytosol)
   Genes: WP_077324360.1 or WP_077324537.1 or WP_077325359.1 or WP_077328161.1

11. Acetyl-CoA C-acyltransferase (hexanoyl-CoA) (r), EC 2.3.1.9
   Acetyl-CoA + Hexanoyl-CoA (n-C6:0CoA) <=> 3-Oxooctanoyl-CoA + Coenzyme A  (cytosol)
   Genes: WP_077327898.1 or WP_077328155.1 or WP_077328797.1

12. 3-hydroxyacyl-CoA dehydrogenase (3-oxooctanoyl-CoA), EC 1.1.1.35
   3-Oxooctanoyl-CoA + H+ + Nicotinamide adenine dinucleotide - reduced <=> (S)-3-Hydroxyoctanoyl-CoA + Nicotinamide adenine dinucleotide  (cytosol)
   Genes: WP_077327900.1 or WP_077328827.1

13. 3-hydroxyacyl-CoA dehydratase (3-hydroxyoctanoyl-CoA), EC 4.2.1.74
   (S)-3-Hydroxyoctanoyl-CoA <=> H2O + Trans-Oct-2-enoyl-CoA  (cytosol)
   Genes: WP_077324485.1 or WP_077324971.1 or WP_077325984.1 or WP_077326498.1 or WP_077327306.1 or WP_077328158.1

14. Acyl-CoA dehydrogenase (octanoyl-CoA), EC 1.3.99.3
   Flavin adenine dinucleotide oxidized + Octanoyl-CoA (n-C8:0CoA) <=> Flavin adenine dinucleotide reduced + Trans-Oct-2-enoyl-CoA  (cytosol)
   Genes: WP_077324360.1 or WP_077325359.1 or WP_077328161.1

15. Acetyl-CoA C-acyltransferase (octanoyl-CoA) (r), EC 2.3.1.9
   Acetyl-CoA + Octanoyl-CoA (n-C8:0CoA) <=> 3-Oxodecanoyl-CoA + Coenzyme A  (cytosol)
   Genes: WP_077327898.1 or WP_077328155.1 or WP_077328797.1

16. 3-hydroxyacyl-CoA dehydrogenase (3-oxodecanoyl-CoA), EC 1.1.1.35
   3-Oxodecanoyl-CoA + H+ + Nicotinamide adenine dinucleotide - reduced <=> (S)-3-Hydroxydecanoyl-CoA + Nicotinamide adenine dinucleotide  (cytosol)
   Genes: WP_077327900.1 or WP_077328827.1

17. 3-hydroxyacyl-CoA dehydratase (3-hydroxydecanoyl-CoA), EC 4.2.1.74
   (S)-3-Hydroxydecanoyl-CoA <=> Trans-Dec-2-enoyl-CoA + H2O  (cytosol)
   Genes: WP_077324485.1 or WP_077324971.1 or WP_077325984.1 or WP_077326498.1 or WP_077327306.1 or WP_077328158.1

18. Acyl-CoA dehydrogenase (decanoyl-CoA), EC 1.3.99.3
   Decanoyl-CoA (n-C10:0CoA) + Flavin adenine dinucleotide oxidized <=> Trans-Dec-2-enoyl-CoA + Flavin adenine dinucleotide reduced  (cytosol)
   Genes: WP_077324360.1 or WP_077325359.1 or WP_077328161.1

19. Acetyl-CoA C-acyltransferase (dodecanoyl-CoA) (r), EC 2.3.1.9
   Acetyl-CoA + Dodecanoyl-CoA (n-C12:0CoA) <=> 3-Oxotetradecanoyl-CoA + Coenzyme A  (cytosol)
   Genes: WP_077328155.1 or WP_077328797.1

20. 3-hydroxyacyl-CoA dehydrogenase (3-oxotetradecanoyl-CoA), EC 1.1.1.35
   3-Oxotetradecanoyl-CoA + H+ + Nicotinamide adenine dinucleotide - reduced <=> (S)-3-Hydroxytetradecanoyl-CoA + Nicotinamide adenine dinucleotide  (cytosol)
   Genes: WP_077327900.1 or WP_077328827.1

21. 3-hydroxyacyl-CoA dehydratase (3-hydroxytetradecanoyl-CoA), EC 4.2.1.74
   (S)-3-Hydroxytetradecanoyl-CoA <=> H2O + Trans-Tetradec-2-enoyl-CoA  (cytosol)
   Genes: WP_077324485.1 or WP_077324971.1 or WP_077325984.1 or WP_077326498.1 or WP_077327306.1 or WP_077328158.1

22. Acyl-CoA dehydrogenase (tetradecanoyl-CoA), EC 1.3.99.3
   Flavin adenine dinucleotide oxidized + Tetradecanoyl-CoA (n-C14:0CoA) <=> Flavin adenine dinucleotide reduced + Trans-Tetradec-2-enoyl-CoA  (cytosol)
   Genes: WP_077324360.1 or WP_077325359.1 or WP_077328161.1

23. 3-cis-2-trans-enoyl-CoA isomerase, EC 5.3.3.8
   Tetradecenoyl-CoA (n-C14:1CoA) <=> Trans-Tetradec-2-enoyl-CoA  (cytosol)
   Genes: WP_077324971.1 or WP_077325984.1 or WP_077328158.1

24. Acetyl-CoA C-acyltransferase (tetradecanoyl-CoA) (r), EC 2.3.1.9
   Acetyl-CoA + Tetradecanoyl-CoA (n-C14:0CoA) <=> 3-Oxohexadecanoyl-CoA + Coenzyme A  (cytosol)
   Genes: WP_077327898.1 or WP_077328155.1 or WP_077328797.1

25. 3-hydroxyacyl-CoA dehydrogenase (3-oxohexadecanoyl-CoA), EC 1.1.1.35
   3-Oxohexadecanoyl-CoA + H+ + Nicotinamide adenine dinucleotide - reduced <=> (S)-3-Hydroxyhexadecanoyl-CoA + Nicotinamide adenine dinucleotide  (cytosol)
   Genes: WP_077327900.1 or WP_077328827.1

26. 3-hydroxyacyl-CoA dehydratase (3-hydroxyhexadecanoyl-CoA), EC 4.2.1.74
   (S)-3-Hydroxyhexadecanoyl-CoA <=> H2O + Trans-Hexadec-2-enoyl-CoA  (cytosol)
   Genes: WP_077324485.1 or WP_077324971.1 or WP_077325984.1 or WP_077326498.1 or WP_077327306.1 or WP_077328158.1

27. Acyl-CoA dehydrogenase (hexadecanoyl-CoA), EC 1.3.99.3
   Flavin adenine dinucleotide oxidized + Palmitoyl-CoA (n-C16:0CoA) <=> Flavin adenine dinucleotide reduced + Trans-Hexadec-2-enoyl-CoA  (cytosol)
   Genes: WP_077324360.1 or WP_077325359.1 or WP_077328161.1

28. 3-cis-2-trans-enoyl-CoA isomerase, EC 5.3.3.8
   Hexadecenoyl-CoA (n-C16:1CoA) <=> Trans-Hexadec-2-enoyl-CoA  (cytosol)
   Genes: WP_077324971.1 or WP_077325984.1 or WP_077328158.1

29. Acetyl-CoA acyltransferase (hexadecanoyl-CoA), (r)
   3-Oxooctadecanoyl-CoA + Coenzyme A <=> Acetyl-CoA + Palmitoyl-CoA (n-C16:0CoA)  (cytosol)
   Genes: WP_077328155.1

30. Acetyl-CoA carboxylase, EC 6.4.1.2
   Acetyl-CoA + ATP + Bicarbonate => ADP + H+ + Malonyl-CoA + Phosphate  (cytosol)
   Genes: (WP_077326494.1 and WP_077326849.1) or (WP_077326646.1 and WP_077326897.1 and WP_077326899.1 and WP_077327445.1 and WP_077327448.1)

31. Malonyl-CoA-ACP transacylase, EC 2.3.1.86
   Acyl carrier protein + Malonyl-CoA <=> Coenzyme A + Malonyl-[acyl-carrier protein]  (cytosol)

32. Beta-ketoacyl-ACP synthase, EC 2.3.1.86
   Acetyl-ACP + H+ + Malonyl-[acyl-carrier protein] => Acyl carrier protein + Acetoacetyl-ACP + CO2  (cytosol)
   Genes: WP_077324445.1 or WP_077324653.1

33. Acetyl-CoA ACP transacylase, EC 2.3.1.86
   Acyl carrier protein + Acetyl-CoA <=> Acetyl-ACP + Coenzyme A  (cytosol)
   Genes: WP_077324445.1 or WP_077324653.1

34. Beta-ketoacyl-ACP synthase (2), EC 2.3.1.180
   Acetyl-CoA + H+ + Malonyl-[acyl-carrier protein] => Acetoacetyl-ACP + CO2 + Coenzyme A  (cytosol)
   Genes: WP_077324445.1 or WP_077324653.1

35. 3-hydroxy-myristoyl-ACP synthesis
   Dodecanoyl-ACP (n-C12:0ACP) + 2 H+ + Malonyl-[acyl-carrier protein] + Nicotinamide adenine dinucleotide phosphate - reduced => (R)-3-Hydroxytetradecanoyl-[acyl-carrier protein] + Acyl carrier protein + CO2 + Nicotinamide adenine dinucleotide phosphate  (cytosol)
   Genes: WP_077324653.1 and WP_077326252.1

36. Malonyl-ACP decarboxylase, EC 4.1.1.87
   H+ + Malonyl-[acyl-carrier protein] => Acetyl-ACP + CO2  (cytosol)
   Genes: WP_077324445.1 or WP_077324653.1

37. Acyl-CoA dehydrogenase (dodecanoyl-CoA), EC 1.3.99.3
   Dodecanoyl-CoA (n-C12:0CoA) + Flavin adenine dinucleotide oxidized => Trans-Dodec-2-enoyl-CoA + Flavin adenine dinucleotide reduced  (cytosol)
   Genes: WP_077324360.1 or WP_077325359.1 or WP_077328161.1

38. 3-hydroxyacyl-CoA dehydratase (3-hydroxydodecanoyl-CoA), EC 4.2.1.74
   (S)-3-Hydroxydodecanoyl-CoA <=> Trans-Dodec-2-enoyl-CoA + H2O  (cytosol)
   Genes: WP_077324485.1 or WP_077324971.1 or WP_077325984.1 or WP_077328158.1

39. Acyl-CoA dehydrogenase (octadecanoyl-CoA)
   Flavin adenine dinucleotide oxidized + Stearoyl-CoA (n-C18:0CoA) <=> Flavin adenine dinucleotide reduced + Trans-Octadec-2-enoyl-CoA  (cytosol)
   Genes: WP_077324360.1 or WP_077325359.1 or WP_077328161.1

40. 3-cis-2-trans-enoyl-CoA isomerase, EC 5.3.3.8
   Octadecenoyl-CoA (n-C18:1CoA) <=> Trans-Octadec-2-enoyl-CoA  (cytosol)
   Genes: WP_077324971.1 or WP_077325984.1 or WP_077328158.1

41. 3-hydroxyacyl-CoA dehydratase (3-hydroxyoctadecanoyl-CoA), EC 4.2.1.134
   (S)-3-Hydroxyoctadecanoyl-CoA <=> H2O + Trans-Octadec-2-enoyl-CoA  (cytosol)
   Genes: WP_077324971.1 or WP_077325984.1 or WP_077328158.1

42. 3-hydroxyacyl-CoA dehydrogenase (3-oxododecanoyl-CoA), EC 1.1.1.35
   3-Oxododecanoyl-CoA + H+ + Nicotinamide adenine dinucleotide - reduced <=> (S)-3-Hydroxydodecanoyl-CoA + Nicotinamide adenine dinucleotide  (cytosol)
   Genes: WP_077327900.1 or WP_077328827.1

43. 3-hydroxyacyl-CoA dehydrogenase (3-oxooctadecanoyl-CoA), peroxisomal, EC 1.1.1.35
   3-Oxooctadecanoyl-CoA + H+ + Nicotinamide adenine dinucleotide - reduced <=> (S)-3-Hydroxyoctadecanoyl-CoA + Nicotinamide adenine dinucleotide  (cytosol)
   Genes: WP_077328827.1

Subsystem: Membrane Lipid Metabolism